Pathway: O-Antigen nucleotide sugar biosynthesis - Parabacteroides johnsonii
KEGG pathway pjo00541
Organism: Parabacteroides johnsonii (Prokaryotes > Bacteria > Bacteroidota > Parabacteroides)
The steps and any description are KEGG's general ones. This genome's genes are matched to them by orthology.
Class: Metabolism > Glycan biosynthesis and metabolism

## CMP-KDO biosynthesis, ribulose-5P => CMP-KDO (module M00063, complete in this genome)
1. D-Ribulose 5-phosphate <=> D-Arabinose 5-phosphate. D-Arabinose 5-phosphate <=> D-Ribulose 5-phosphate (R01530, EC 5.3.1.13). Catalysed by arabinose-5-phosphate isomerase: LK449_16180.
2. D-Arabinose 5-phosphate => 3-Deoxy-D-manno-octulosonate 8-phosphate. 3-Deoxy-D-manno-octulosonate 8-phosphate + Orthophosphate <=> Phosphoenolpyruvate + D-Arabinose 5-phosphate + H2O (R03254, EC 2.5.1.55). Catalysed by 2-dehydro-3-deoxyphosphooctonate aldolase (KDO 8-P synthase): kdsA (LK449_10555).
3. 3-Deoxy-D-manno-octulosonate 8-phosphate => 3-Deoxy-D-manno-octulosonate. 3-Deoxy-D-manno-octulosonate 8-phosphate + H2O <=> 3-Deoxy-D-manno-octulosonate + Orthophosphate (R03350, EC 3.1.3.45). Catalysed by 3-deoxy-D-manno-octulosonate 8-phosphate phosphatase (KDO 8-P phosphatase): LK449_04035.
4. 3-Deoxy-D-manno-octulosonate => CMP-3-deoxy-D-manno-octulosonate. CTP + 3-Deoxy-D-manno-octulosonate <=> Diphosphate + CMP-3-deoxy-D-manno-octulosonate (R03351, EC 2.7.7.38). Catalysed by 3-deoxy-manno-octulosonate cytidylyltransferase (CMP-KDO synthetase): kdsB (LK449_10690).

## dTDP-L-Rha biosynthesis, Glc-1P => dTDP-L-Rha (module M00793, complete in this genome)
1. D-Glucose 1-phosphate => dTDP-glucose. dTTP + D-Glucose 1-phosphate <=> Diphosphate + dTDP-glucose (R02328, EC 2.7.7.24). Catalysed by glucose-1-phosphate thymidylyltransferase: rfbA (LK449_04195).
2. dTDP-glucose => dTDP-4-oxo-6-deoxy-D-glucose. dTDP-glucose <=> dTDP-4-oxo-6-deoxy-D-glucose + H2O (R06513, EC 4.2.1.46). Catalysed by dTDP-glucose 4,6-dehydratase: rfbB (LK449_04710).
3. dTDP-4-oxo-6-deoxy-D-glucose <=> dTDP-4-dehydro-beta-L-rhamnose (R06514, EC 5.1.3.13). Catalysed by dTDP-4-dehydrorhamnose 3,5-epimerase: rfbC (LK449_04705).
4. dTDP-4-dehydro-beta-L-rhamnose => dTDP-L-rhamnose. dTDP-L-rhamnose + NADP+ <=> dTDP-4-dehydro-beta-L-rhamnose + NADPH + H+ (R02777, EC 1.1.1.133). Catalysed by dTDP-4-dehydrorhamnose reductase: rfbD (LK449_14425), rfbD (LK449_15465).

## UDP-L-FucNAc biosynthesis, UDP-GlcNAc => UDP-L-FucNAc (module M00923, complete in this genome)
1. UDP-N-acetyl-alpha-D-glucosamine => UDP-2-acetamido-2,6-dideoxy-beta-L-arabino-hexos-4-ulose. UDP-N-acetyl-alpha-D-glucosamine <=> UDP-2-acetamido-2,6-dideoxy-beta-L-arabino-hexos-4-ulose + H2O (R09697, EC 4.2.1.115). Catalysed by UDP-N-acetylglucosamine 4,6-dehydratase: LK449_12385.
2. UDP-2-acetamido-2,6-dideoxy-beta-L-arabino-hexos-4-ulose <=> UDP-2-acetamido-2,6-dideoxy-beta-L-lyxo-4-hexulose (R12553, EC 1.1.1.367). Catalysed by UDP-2-acetamido-2,6-beta-L-arabino-hexul-4-ose reductase: LK449_12390.
3. UDP-2-acetamido-2,6-dideoxy-beta-L-lyxo-4-hexulose => UDP-2-acetamido-2,6-dideoxy-beta-L-talose. UDP-2-acetamido-2,6-dideoxy-beta-L-lyxo-4-hexulose + NADPH + H+ <=> UDP-2-acetamido-2,6-dideoxy-beta-L-talose + NADP+ (R12552, EC 1.1.1.367). Catalysed by UDP-2-acetamido-2,6-beta-L-arabino-hexul-4-ose reductase: LK449_12390.
4. UDP-2-acetamido-2,6-dideoxy-beta-L-talose <=> UDP-N-acetyl-beta-L-fucosamine (R10676, EC 5.1.3.28). Catalysed by UDP-N-acetyl-L-fucosamine synthase: LK449_12400.

## UDP-GalNAcA biosynthesis, UDP-GlcNAc => UDP-GalNAcA (module M01036, complete in this genome)
1. UDP-N-acetyl-alpha-D-glucosamine => UDP-N-acetyl-2-amino-2-deoxy-D-glucuronate. UDP-N-acetyl-alpha-D-glucosamine + 2 NAD+ + H2O <=> UDP-N-acetyl-2-amino-2-deoxy-D-glucuronate + 2 NADH + 2 H+ (R00421, EC 1.1.1.136). Catalysed by UDP-N-acetyl-D-glucosamine/UDP-N-acetyl-D-galactosamine dehydrogenase: LK449_01575, LK449_17355.
2. UDP-N-acetyl-2-amino-2-deoxy-D-glucuronate <=> UDP-N-acetyl-D-galactosaminuronic acid (R08706, EC 5.1.3.45). Catalysed by UDP-N-acetylglucosamine/UDP-N-acetyl-alpha-D-glucosaminouronate 4-epimerase: LK449_01510.
3. From the substrate of step 1: UDP-N-acetyl-alpha-D-glucosamine <=> UDP-N-acetyl-D-galactosamine (R00418, EC 5.1.3.7). Catalysed by UDP-N-acetylglucosamine/UDP-N-acetyl-alpha-D-glucosaminouronate 4-epimerase: LK449_01510.
4. UDP-N-acetyl-D-galactosamine => UDP-N-acetyl-D-galactosaminuronic acid. UDP-N-acetyl-D-galactosamine + 2 NAD+ + H2O <=> UDP-N-acetyl-D-galactosaminuronic acid + 2 NADH + 2 H+ (R06894, EC 1.1.1.-). Catalysed by UDP-N-acetyl-D-glucosamine/UDP-N-acetyl-D-galactosamine dehydrogenase: LK449_01575, LK449_17355.

## GDP-L-Fuc biosynthesis, GDP-Man => GDP-L-Fuc (module M01016, complete in this genome)
1. GDP-mannose => GDP-4-dehydro-6-deoxy-D-mannose. GDP-mannose <=> GDP-4-dehydro-6-deoxy-D-mannose + H2O (R00888, EC 4.2.1.47). Catalysed by GDPmannose 4,6-dehydratase: gmd (LK449_04205).
2. GDP-4-dehydro-6-deoxy-D-mannose => GDP-L-fucose. GDP-L-fucose + NADP+ <=> GDP-4-dehydro-6-deoxy-D-mannose + NADPH + H+ (R05692, EC 1.1.1.271). Catalysed by GDP-L-fucose synthase: LK449_04200.

## UDP-ManNAcA biosynthesis, UDP-GlcNAc => UDP-ManNAcA (module M01014, complete in this genome)
1. UDP-N-acetyl-alpha-D-glucosamine <=> UDP-N-acetyl-D-mannosamine (R00420, EC 5.1.3.14). Catalysed by UDP-N-acetylglucosamine 2-epimerase (non-hydrolysing): wecB (LK449_10445).
2. UDP-N-acetyl-D-mannosamine => UDP-N-acetyl-D-mannosaminouronate. UDP-N-acetyl-D-mannosamine + 2 NAD+ + H2O <=> UDP-N-acetyl-D-mannosaminouronate + 2 NADH + 2 H+ (R03317, EC 1.1.1.336). Catalysed by UDP-N-acetyl-D-mannosaminuronic acid dehydrogenase: wecC (LK449_10390).

## UDP-ManNAc3NAcA biosynthesis, UDP-GlcNAc => UDP-ManNAc3NAcA (module M01035, partly present)
1. UDP-N-acetyl-alpha-D-glucosamine => UDP-N-acetyl-2-amino-2-deoxy-D-glucuronate. Reaction R00421 (LK449_01575, LK449_17355), as in step 1 of module M01036.
2. UDP-N-acetyl-2-amino-2-deoxy-D-glucuronate => UDP-2-acetamido-2-deoxy-alpha-D-ribo-hex-3-uluronate. UDP-N-acetyl-2-amino-2-deoxy-D-glucuronate + NAD+ <=> UDP-2-acetamido-2-deoxy-alpha-D-ribo-hex-3-uluronate + NADH + H+ (R10140, EC 1.1.1.335). Catalysed by UDP-N-acetyl-2-amino-2-deoxyglucuronate dehydrogenase: LK449_17465.
3. UDP-2-acetamido-2-deoxy-alpha-D-ribo-hex-3-uluronate => UDP-2-acetamido-3-amino-2,3-dideoxy-alpha-D-glucuronate. UDP-2-acetamido-2-deoxy-alpha-D-ribo-hex-3-uluronate + L-Glutamate <=> UDP-2-acetamido-3-amino-2,3-dideoxy-alpha-D-glucuronate + 2-Oxoglutarate (R10141, EC 2.6.1.98). Catalysed by UDP-2-acetamido-2-deoxy-ribo-hexuluronate aminotransferase: LK449_17460.
4. UDP-2-acetamido-3-amino-2,3-dideoxy-alpha-D-glucuronate => UDP-2,3-diacetamido-2,3-dideoxy-alpha-D-glucuronate. Acetyl-CoA + UDP-2-acetamido-3-amino-2,3-dideoxy-alpha-D-glucuronate <=> CoA + UDP-2,3-diacetamido-2,3-dideoxy-alpha-D-glucuronate (R10100, EC 2.3.1.201). Catalysed by UDP-2-acetamido-3-amino-2,3-dideoxy-glucuronate N-acetyltransferase: LK449_13720.
5. UDP-2,3-diacetamido-2,3-dideoxy-alpha-D-glucuronate => UDP-2,3-diacetamido-2,3-dideoxy-alpha-D-mannuronate. Reaction R09600. No gene is listed for this step.

## Further reactions
  UDP-glucose => UDP-glucuronate. UDP-glucose + H2O + 2 NAD+ <=> UDP-glucuronate + 2 NADH + 2 H+ (R00286, EC 1.1.1.22). Catalysed by UDPglucose 6-dehydrogenase: LK449_12320, LK449_17595.
  D-Mannose 1-phosphate <=> GDP-mannose. GTP + D-Mannose 1-phosphate <=> Diphosphate + GDP-mannose (R00885, EC 2.7.7.13). Catalysed by mannose-1-phosphate guanylyltransferase: LK449_15305.
  N-Acetylneuraminate => N-Acetyl-D-mannosamine. N-Acetylneuraminate <=> N-Acetyl-D-mannosamine + Pyruvate (R01811, EC 4.1.3.3). Catalysed by N-acetylneuraminate lyase: LK449_16300.

## Modules complete in this genome
  CMP-KDO biosynthesis, ribulose-5P => CMP-KDO (M00063)
  dTDP-L-Rha biosynthesis, Glc-1P => dTDP-L-Rha (M00793)
  UDP-L-FucNAc biosynthesis, UDP-GlcNAc => UDP-L-FucNAc (M00923)
  GDP-L-Fuc biosynthesis, GDP-Man => GDP-L-Fuc (M01016)
  UDP-GalNAcA biosynthesis, UDP-GlcNAc => UDP-GalNAcA (M01036)
  UDP-ManNAcA biosynthesis, UDP-GlcNAc => UDP-ManNAcA (M01014)
